Transport, extracellular in Azospirillum thiophilum BV S
Subsystem of EMBL GEMs Azospirillum thiophilum BV S, a genome-scale metabolic model of Azospirillum thiophilum BV S. It holds 28 reactions and 15 genes.
The model file names no subsystems; reactions are grouped by the subsystem or pathway that their identifiers have in BiGG, VMH, KEGG or MetaCyc, so a group may be only a fragment of its pathway.

reaction | equation | compartment | EC | gene rule | PMID
Acetoacetate transport via proton symport | Acetoacetate [extracellular space] + H+ [extracellular space] ⇌ Acetoacetate [cytosol] + H+ [cytosol] | several | - | WP_082109196.1 | -
Acetaldehyde reversible transport | Acetaldehyde [extracellular space] ⇌ Acetaldehyde [cytosol] | several | - | none (spontaneous) | -
2 oxoglutarate reversible transport via symport | 2-Oxoglutarate [extracellular space] + H+ [extracellular space] ⇌ 2-Oxoglutarate [cytosol] + H+ [cytosol] | several | - | WP_045584948.1 | -
Aspartate transport via proton symport (2 H) | L-Aspartate [extracellular space] + 2 H+ [extracellular space] → L-Aspartate [cytosol] + 2 H+ [cytosol] | several | - | WP_045584721.1 | -
Butyrate transport via proton symport, reversible | Butyrate (n-C4:0) [extracellular space] + H+ [extracellular space] ⇌ Butyrate (n-C4:0) [cytosol] + H+ [cytosol] | several | - | WP_082109196.1 | -
Benzoate transport (diffusion) | Benzoate [extracellular space] ⇌ Benzoate [cytosol] | several | - | none (spontaneous) | -
CO2 transporter via diffusion | CO2 [extracellular space] ⇌ CO2 [cytosol] | several | - | none (spontaneous) | -
D lactate transport via proton symport | H+ [extracellular space] + D-Lactate [extracellular space] ⇌ H+ [cytosol] + D-Lactate [cytosol] | several | - | WP_045585199.1 | -
Formate transport via diffusion | Formate [extracellular space] ⇌ Formate [cytosol] | several | - | WP_045585892.1 | -
Fumarate transport via proton symport (2 H) | Fumarate [extracellular space] + 2 H+ [extracellular space] → Fumarate [cytosol] + 2 H+ [cytosol] | several | - | WP_045584721.1 | -
Glycolate transport via proton symport, reversible | Glycolate [extracellular space] + H+ [extracellular space] ⇌ Glycolate [cytosol] + H+ [cytosol] | several | - | WP_045585199.1 | -
H2O transport via diffusion | H2O [extracellular space] ⇌ H2O [cytosol] | several | - | none (spontaneous) | -
H2St | Hydrogen sulfide [extracellular space] ⇌ Hydrogen sulfide [cytosol] | several | - | none (spontaneous) | -
Potassium reversible transport  via proton symport | H+ [extracellular space] + Potassium [extracellular space] → H+ [cytosol] + Potassium [cytosol] | several | - | WP_045582847.1 or WP_045584899.1 | -
Lactose transport via proton symport | H+ [extracellular space] + Lactose [extracellular space] ⇌ H+ [cytosol] + Lactose [cytosol] | several | - | - | -
L lactate reversible transport via proton symport | H+ [extracellular space] + L-Lactate [extracellular space] ⇌ H+ [cytosol] + L-Lactate [cytosol] | several | - | WP_045585199.1 | -
Malate transport via proton symport (2 H) | 2 H+ [extracellular space] + L-Malate [extracellular space] → 2 H+ [cytosol] + L-Malate [cytosol] | several | - | WP_045584721.1 | -
Sodium proton antiporter  HNA is 11 | Sodium [cytosol] + H+ [extracellular space] → H+ [cytosol] + Sodium [extracellular space] | several | - | WP_045580171.1 or WP_045585821.1 or WP_045585822.1 or WP_045585825.1 or WP_045586001.1 | -
Ammonia reversible transport | Ammonium [extracellular space] ⇌ Ammonium [cytosol] | several | - | none (spontaneous) | -
NO transport (diffusion) | Nitric oxide [extracellular space] ⇌ Nitric oxide [cytosol] | several | - | - | -
O2 transport  diffusion | O2 [extracellular space] ⇌ O2 [cytosol] | several | - | none (spontaneous) | -
Phosphate reversible transport via symport | H+ [extracellular space] + Phosphate [extracellular space] ⇌ H+ [cytosol] + Phosphate [cytosol] | several | - | WP_045583502.1 | -
L proline reversible transport via proton symport | H+ [extracellular space] + L-Proline [extracellular space] ⇌ H+ [cytosol] + L-Proline [cytosol] | several | - | WP_045584948.1 | -
Pyridoxine transport via diffusion | Pyridoxine [extracellular space] ⇌ Pyridoxine [cytosol] | several | - | - | -
SO4t4 2 | 2 Sodium [extracellular space] + Sulfate [extracellular space] → 2 Sodium [cytosol] + Sulfate [cytosol] | several | - | WP_045586214.1 | -
Spermidine transport out via proton antiport | Spermidine [cytosol] + H+ [extracellular space] → H+ [cytosol] + Spermidine [extracellular space] | several | - | WP_045584975.1 | -
Succinate transport via proton symport (2 H) | 2 H+ [extracellular space] + Succinate [extracellular space] → 2 H+ [cytosol] + Succinate [cytosol] | several | - | WP_045584721.1 | -
Succinate transport via proton symport | H+ [extracellular space] + Succinate [extracellular space] ⇌ H+ [cytosol] + Succinate [cytosol] | several | - | WP_045584721.1 | -